MapMan bin: Protein modification > glycosylation > N-linked glycosylation > complex N-glycan maturation > N-acetylglucosamine transferase (GnT-I)
Species: Lolium perenne
Database: MapMan bin assignment (PLAZA 5.0)
Identifier: 18.1.1.6.5
Parent bin: Protein modification > glycosylation > N-linked glycosylation > complex N-glycan maturation

Genes assigned to this bin (1):
- V3.Lp_chr7_0.1G7286
